# Amino acid metabolism > biosynthesis > pyruvate family > pyruvate-derived amino acids > leucine > isopropylmalate isomerase heterodimer > small subunit

Organism: Cenchrus purpureus
Source: MapMan bin assignment (PLAZA 5.0)

Genes assigned to this bin (3):
- GWHGAORA060086
- GWHGAORA024692
- GWHGAORA060053

Identifier: 4.1.3.2.5.2.2
Parent bin: Amino acid metabolism > biosynthesis > pyruvate family > pyruvate-derived amino acids > leucine > isopropylmalate isomerase heterodimer
